A KEGG organism pathway
Organism: Sneathiella marina (Prokaryotes > Bacteria > Alphaproteobacteria > Sneathiella)
Derived from the reference map by orthology, which does not show that the pathway is active here.

[Reaction sequence 1]
1) L-Aspartate => 4-Phospho-L-aspartate. ATP + L-Aspartate <=> ADP + 4-Phospho-L-aspartate (R00480, EC 2.7.2.4). Catalysed by aspartate kinase: NBZ79_16190.
2) 4-Phospho-L-aspartate => L-Aspartate 4-semialdehyde. L-Aspartate 4-semialdehyde + Orthophosphate + NADP+ <=> 4-Phospho-L-aspartate + NADPH + H+ (R02291, EC 1.2.1.11). Catalysed by aspartate-semialdehyde dehydrogenase: NBZ79_01550.
3) L-Aspartate 4-semialdehyde <=> L-Homoserine. L-Homoserine + NAD+ <=> L-Aspartate 4-semialdehyde + NADH + H+ (R01773, EC 1.1.1.3). Catalysed by homoserine dehydrogenase: NBZ79_12685. Alternatively: L-Homoserine + NADP+ <=> L-Aspartate 4-semialdehyde + NADPH + H+ (R01775, EC 1.1.1.3). Catalysed by homoserine dehydrogenase: NBZ79_12685.
4) L-Homoserine => O-Phospho-L-homoserine. ATP + L-Homoserine <=> ADP + O-Phospho-L-homoserine (R01771, EC 2.7.1.39). Catalysed by homoserine kinase type II: NBZ79_04200.
5) O-Phospho-L-homoserine => L-Threonine. O-Phospho-L-homoserine + H2O <=> L-Threonine + Orthophosphate (R01466, EC 4.2.3.1). Catalysed by threonine synthase: thrC (NBZ79_04155).

[Reaction sequence 2]
1) Ectoine => N(alpha)-Acetyl-L-2,4-diaminobutyrate. Ectoine + H2O <=> N(alpha)-Acetyl-L-2,4-diaminobutyrate (R09800, EC 3.5.4.44). Catalysed by ectoine hydrolase: doeA (NBZ79_05525).
2) N(alpha)-Acetyl-L-2,4-diaminobutyrate => L-2,4-Diaminobutanoate. N(alpha)-Acetyl-L-2,4-diaminobutyrate + H2O <=> L-2,4-Diaminobutanoate + Acetate (R09801, EC 3.5.1.125). Catalysed by N2-acetyl-L-2,4-diaminobutanoate deacetylase: doeB (NBZ79_05530).
3) L-2,4-Diaminobutanoate => L-Aspartate 4-semialdehyde. L-Glutamate + L-Aspartate 4-semialdehyde <=> 2-Oxoglutarate + L-2,4-Diaminobutanoate (R06977, EC 2.6.1.76). Catalysed by L-2,4-diaminobutyrate transaminase: NBZ79_05545.
4) L-Aspartate 4-semialdehyde => L-Aspartate. L-Aspartate 4-semialdehyde + NAD+ + H2O <=> L-Aspartate + NADH + H+ (R09805, EC 1.2.1.-). Catalysed by aspartate-semialdehyde dehydrogenase: NBZ79_05540.

[Reaction sequence 3]
1) 3-Phospho-D-glycerate <=> 3-Phosphonooxypyruvate. 3-Phospho-D-glycerate + NAD+ <=> 3-Phosphonooxypyruvate + NADH + H+ (R01513, EC 1.1.1.95). Catalysed by D-3-phosphoglycerate dehydrogenase / 2-oxoglutarate reductase: serA (NBZ79_06950), NBZ79_18000.
2) 3-Phosphonooxypyruvate <=> O-Phospho-L-serine. O-Phospho-L-serine + 2-Oxoglutarate <=> 3-Phosphonooxypyruvate + L-Glutamate (R04173, EC 2.6.1.52). Catalysed by phosphoserine aminotransferase: NBZ79_06945.
3) O-Phospho-L-serine => L-Serine. O-Phospho-L-serine + H2O <=> L-Serine + Orthophosphate (R00582, EC 3.1.3.3). Catalysed by phosphoserine phosphatase: serB (NBZ79_07330).

[Reaction sequence 4]
1) Choline => Betaine aldehyde. Choline + Acceptor <=> Betaine aldehyde + Reduced acceptor (R01025, EC 1.1.99.1). Catalysed by choline dehydrogenase: betA (NBZ79_08835).
2) Betaine aldehyde => Betaine. Betaine aldehyde + NAD+ + H2O <=> Betaine + NADH + 2 H+ (R02565, EC 1.2.1.8). Catalysed by betaine-aldehyde dehydrogenase: betB (NBZ79_08840). Alternatively: Betaine aldehyde + NADP+ + H2O <=> Betaine + NADPH + 2 H+ (R02566, EC 1.2.1.8). Catalysed by betaine-aldehyde dehydrogenase: betB.

[Reaction sequence 5]
1) Glycine + Lipoylprotein <=> [Protein]-S8-aminomethyldihydrolipoyllysine + CO2 (R03425, EC 1.4.4.2). Catalysed by glycine cleavage system P protein (glycine dehydrogenase) subunit 1: gcvPA (NBZ79_04225); glycine cleavage system P protein (glycine dehydrogenase) subunit 2: gcvPB (NBZ79_04230).
2) [Protein]-S8-aminomethyldihydrolipoyllysine + Tetrahydrofolate <=> Dihydrolipoylprotein + 5,10-Methylenetetrahydrofolate + Ammonia (R04125, EC 2.1.2.10). Catalysed by glycine cleavage system T protein (aminomethyltransferase): gcvT (NBZ79_04215).
3) Dihydrolipoylprotein => Lipoylprotein. Dihydrolipoylprotein + NAD+ <=> Lipoylprotein + NADH + H+ (R03815, EC 1.8.1.4). Catalysed by dihydrolipoyl dehydrogenase: lpdA (NBZ79_01630), lpdA (NBZ79_10330).
4) From the substrate of step 2: Glycine + Tetrahydrofolate => Ammonia + 5,10-Methylenetetrahydrofolate. Glycine + Tetrahydrofolate + NAD+ <=> 5,10-Methylenetetrahydrofolate + Ammonia + CO2 + NADH + H+ (R01221, EC 1.4.1.27). Catalysed by glycine cleavage system P protein (glycine dehydrogenase) subunit 1: gcvPA; glycine cleavage system P protein (glycine dehydrogenase) subunit 2: gcvPB; dihydrolipoyl dehydrogenase: lpdA; glycine cleavage system T protein (aminomethyltransferase): gcvT; glycine cleavage system H protein: gcvH (NBZ79_04220).

[Reaction sequence 6 (genes listed for only part of it)]
1) Betaine => N,N-Dimethylglycine. Reaction R13016. No gene is listed for this step.
2) N,N-Dimethylglycine => Sarcosine. N,N-Dimethylglycine + Tetrahydrofolate + Electron-transferring flavoprotein <=> Sarcosine + 5,10-Methylenetetrahydrofolate + Reduced electron-transferring flavoprotein (R01565, EC 1.5.8.4). Catalysed by dimethylglycine dehydrogenase: NBZ79_06220, NBZ79_06330, NBZ79_08355, NBZ79_08560.
3) Sarcosine => Glycine. Sarcosine + H2O + Oxygen <=> Glycine + Formaldehyde + Hydrogen peroxide (R00610, EC 1.5.3.1). Catalysed by sarcosine oxidase, subunit alpha: NBZ79_08415; sarcosine oxidase, subunit beta: NBZ79_08405; sarcosine oxidase, subunit delta: NBZ79_08410; sarcosine oxidase, subunit gamma: NBZ79_08420. Alternatively: Sarcosine + Tetrahydrofolate + Oxygen <=> Glycine + 5,10-Methylenetetrahydrofolate + Hydrogen peroxide (R12967, EC 1.5.3.24). Catalysed by sarcosine oxidase, subunit alpha: NBZ79_08415; sarcosine oxidase, subunit beta: NBZ79_08405; sarcosine oxidase, subunit delta: NBZ79_08410; sarcosine oxidase, subunit gamma: NBZ79_08420.
4) Glycine <=> L-Serine. 5,10-Methylenetetrahydrofolate + Glycine + H2O <=> Tetrahydrofolate + L-Serine (R00945, EC 2.1.2.1). Catalysed by glycine hydroxymethyltransferase: NBZ79_00655, NBZ79_12930.
5) L-Serine => Pyruvate. L-Serine <=> Pyruvate + Ammonia (R00220, EC 4.3.1.17, 4.3.1.19). Catalysed by L-serine dehydratase: NBZ79_14975; threonine dehydratase: NBZ79_02335, eutB (NBZ79_05515), NBZ79_11625.

[Further reactions]
* 5-Hydroxyectoine <=> (2S,3S)-2-Acetamido-3-hydroxy-4-aminobutyrate. 5-Hydroxyectoine + H2O <=> (2S,3S)-2-Acetamido-3-hydroxy-4-aminobutyrate (R13638, EC 3.5.4.44). Catalysed by ectoine hydrolase: doeA.
* (2S,3S)-2-Acetamido-3-hydroxy-4-aminobutyrate => 4-Amino-L-allothreonine. (2S,3S)-2-Acetamido-3-hydroxy-4-aminobutyrate + H2O <=> 4-Amino-L-allothreonine + Acetate (R13639, EC 3.5.1.125). Catalysed by N2-acetyl-L-2,4-diaminobutanoate deacetylase: doeB.
* L-Threonine <=> Glycine. L-Threonine <=> Glycine + Acetaldehyde (R00751, EC 4.1.2.48). Catalysed by threonine aldolase: NBZ79_07005.
* Glycine <=> L-2-Amino-3-oxobutanoic acid. Acetyl-CoA + Glycine <=> CoA + L-2-Amino-3-oxobutanoic acid (R00371, EC 2.3.1.29). Catalysed by glycine C-acetyltransferase: NBZ79_08830.
* Aminoacetone => Methylglyoxal. Aminoacetone + H2O + Oxygen <=> Methylglyoxal + Ammonia + Hydrogen peroxide (R02529, EC 1.4.3.21). Catalysed by primary-amine oxidase: NBZ79_03110.
* Glycine <=> Glyoxylate. Glycine + 2-Oxoglutarate <=> Glyoxylate + L-Glutamate (R00372, EC 2.6.1.44). Catalysed by alanine-glyoxylate transaminase / serine-glyoxylate transaminase / serine-pyruvate transaminase: NBZ79_02450.
* Glycine => 5-Aminolevulinate. Succinyl-CoA + Glycine <=> 5-Aminolevulinate + CoA + CO2 (R00830, EC 2.3.1.37). Catalysed by 5-aminolevulinate synthase: hemA (NBZ79_08000).
* Glycine <=> L-Allothreonine. L-Allothreonine <=> Glycine + Acetaldehyde (R06171, EC 4.1.2.48). Catalysed by threonine aldolase: NBZ79_07005.
* L-Threonine => 2-Oxobutanoate. L-Threonine <=> 2-Oxobutanoate + Ammonia (R00996, EC 4.3.1.19). Catalysed by threonine dehydratase: NBZ79_02335, eutB, NBZ79_11625.
* L-Threonine => L-2-Amino-3-oxobutanoic acid. L-Threonine + NAD+ <=> L-2-Amino-3-oxobutanoic acid + NADH + H+ (R01465, EC 1.1.1.103). Catalysed by threonine 3-dehydrogenase: tdh (NBZ79_08825).
* L-Serine <=> Hydroxypyruvate. L-Serine + Pyruvate <=> Hydroxypyruvate + L-Alanine (R00585, EC 2.6.1.51). Catalysed by alanine-glyoxylate transaminase / serine-glyoxylate transaminase / serine-pyruvate transaminase: NBZ79_02450.
* L-Serine <=> Glycine. L-Serine + Glyoxylate <=> Hydroxypyruvate + Glycine (R00588, EC 2.6.1.45). Catalysed by alanine-glyoxylate transaminase / serine-glyoxylate transaminase / serine-pyruvate transaminase: NBZ79_02450.
* L-Serine => Phosphatidylserine. CDP-diacylglycerol + L-Serine <=> CMP + Phosphatidylserine (R01800, EC 2.7.8.8). Catalysed by CDP-diacylglycerol---serine O-phosphatidyltransferase: NBZ79_11080.
* L-Serine => L-Tryptophan. L-Serine + Indoleglycerol phosphate <=> L-Tryptophan + D-Glyceraldehyde 3-phosphate + H2O (R02722, EC 4.2.1.20). Catalysed by tryptophan synthase alpha chain: trpA (NBZ79_00440); tryptophan synthase beta chain: trpB (NBZ79_00445).
* D-Glycerate <=> Hydroxypyruvate. D-Glycerate + NAD+ <=> Hydroxypyruvate + NADH + H+ (R01388, EC 1.1.1.81). Catalysed by glyoxylate/hydroxypyruvate reductase: NBZ79_01925.
* D-Glycerate <=> Hydroxypyruvate. D-Glycerate + NADP+ <=> Hydroxypyruvate + NADPH + H+ (R01392, EC 1.1.1.79, 1.1.1.81). Catalysed by glyoxylate/hydroxypyruvate reductase: NBZ79_01925.
* D-Glycerate => 2-Phospho-D-glycerate. D-Glycerate + ATP <=> 2-Phospho-D-glycerate + ADP (R08572, EC 2.7.1.165). Catalysed by glycerate 2-kinase: NBZ79_08815.
* 2-Phospho-D-glycerate <=> 3-Phospho-D-glycerate (R01518, EC 5.4.2.12). Catalysed by 2,3-bisphosphoglycerate-independent phosphoglycerate mutase: gpmI (NBZ79_01720).

The pathway described above: Glycine, serine and threonine metabolism - Sneathiella marina
KEGG pathway snea00260
Class: Metabolism > Amino acid metabolism

[Modules complete in this genome]
* Serine biosynthesis, glycerate-3P => serine (M00020)
* Threonine biosynthesis, aspartate => homoserine => threonine (M00018)
* Betaine biosynthesis, choline => betaine (M00555)
* Glycine cleavage system (M00621)
* Ectoine degradation, ectoine => aspartate (M00919)
